Pathway: Caprolactam degradation - Psychrobacter urativorans
KEGG pathway pur00930
Organism: Psychrobacter urativorans (Prokaryotes > Bacteria > other Gammaproteobacteria > Psychrobacter)
Projected from a reference pathway through KEGG orthologs, so not all of it need apply to this organism.
Class: Metabolism > Xenobiotics biodegradation and metabolism

Reactions
- 5-Carboxy-2-pentenoyl-CoA => (3S)-3-Hydroxyadipyl-CoA. 5-Carboxy-2-pentenoyl-CoA + H2O <=> (3S)-3-Hydroxyadipyl-CoA (R06942, EC 4.2.1.17). Catalysed by 3-hydroxyacyl-CoA dehydrogenase / enoyl-CoA hydratase / 3-hydroxybutyryl-CoA epimerase / enoyl-CoA isomerase: fadB (AOC03_05160).
- (3S)-3-Hydroxyadipyl-CoA => 3-Oxoadipyl-CoA. (3S)-3-Hydroxyadipyl-CoA + NAD+ <=> 3-Oxoadipyl-CoA + NADH + H+ (R06941, EC 1.1.1.35). Catalysed by 3-hydroxyacyl-CoA dehydrogenase / enoyl-CoA hydratase / 3-hydroxybutyryl-CoA epimerase / enoyl-CoA isomerase: fadB.
